EMBL GEMs Helcococcus sueciensis DSM 17243: Nucleotides and nucleic acids
Organism: Helcococcus sueciensis DSM 17243
8 reactions and 3 genes.
The model file names no subsystems; reactions are grouped by the subsystem or pathway that their identifiers have in BiGG, VMH, KEGG or MetaCyc, so a group may be only a fragment of its pathway.

1. 3  nucleotidase  3  AMP, EC 3.1.3.6
   H2O + 3'-AMP => Adenosine + Phosphate  (cytosol)
   Genes: WP_051177474.1

2. 3  nucleotidase  3  cMP, EC 3.1.3.6
   H2O + 3'-cmp => Cytidine + Phosphate  (cytosol)
   Genes: WP_051177474.1

3. NAD kinase  GTP, EC 2.7.1.23
   GTP + NAD+ => GDP + H+ + NADP+  (cytosol)
   Genes: WP_084509962.1

4. NAD kinase  dATP, EC 2.7.1.23
   DATP + NAD+ => DADP + H+ + NADP+  (cytosol)
   Genes: WP_084509962.1

5. NAD kinase  dGTP, EC 2.7.1.23
   DGTP + NAD+ => DGDP + H+ + NADP+  (cytosol)
   Genes: WP_084509962.1

6. NAD kinase  dCTP, EC 2.7.1.23
   DCTP + NAD+ => DCDP + H+ + NADP+  (cytosol)
   Genes: WP_084509962.1

7. NAD kinase  dTTP, EC 2.7.1.23
   DTTP + NAD+ => DTDP + H+ + NADP+  (cytosol)
   Genes: WP_084509962.1

8. Phosphoribosylaminoimidazole synthetase, EC 6.3.3.1
   ATP + 2-(Formamido)-N1-(5-phospho-D-ribosyl)acetamidine => ADP + 5-amino-1-(5-phospho-D-ribosyl)imidazole + H+ + Phosphate  (cytosol)
   Genes: WP_027347522.1

Genes: WP_051177474.1, WP_084509962.1, WP_027347522.1